Organism: Aeromicrobium erythreum. Proteins placed by automatic annotation (unreviewed entries).

Other members. Genes: efp (AERYTH_09705, A0A0U4CQQ4)

Pathway: polypeptide chain elongation (protein biosynthesis) in Aeromicrobium erythreum.
